Pathway: Ether lipid metabolism - Mollisia scopiformis
KEGG pathway psco00565
Organism: Mollisia scopiformis (Eukaryotes > Fungi > Ascomycetes > Leotiomycetes)
Genes are placed on KEGG's reference pathway by orthology. The organism may not use every step.
Class: Metabolism > Lipid metabolism

[Reactions]
- O-1-Alk-1-enyl-2-acyl-sn-glycero-3-phosphoethanolamine => 1-(1-Alkenyl)-sn-glycero-3-phosphoethanolamine. O-1-Alk-1-enyl-2-acyl-sn-glycero-3-phosphoethanolamine + H2O <=> 1-(1-Alkenyl)-sn-glycero-3-phosphoethanolamine + Carboxylate (R07379, EC 3.1.1.4). Catalysed by TAG lipase / steryl ester hydrolase / phospholipase A2 / LPA acyltransferase: LY89DRAFT_510707; cytosolic phospholipase A2: LY89DRAFT_585653, LY89DRAFT_682583, LY89DRAFT_750245.
- O-1-Alk-1-enyl-2-acyl-sn-glycero-3-phosphoethanolamine => 1-Alkenyl-2-acylglycerol. O-1-Alk-1-enyl-2-acyl-sn-glycero-3-phosphoethanolamine + H2O <=> 1-Alkenyl-2-acylglycerol + Ethanolamine phosphate (R07381, EC 3.1.4.3). Catalysed by phospholipase C: LY89DRAFT_683986, LY89DRAFT_690475, LY89DRAFT_696075, LY89DRAFT_705579, LY89DRAFT_707934, LY89DRAFT_739008.
- O-1-Alk-1-enyl-2-acyl-sn-glycero-3-phosphoethanolamine <=> 1-Alkenyl-2-acylglycerol. O-1-Alk-1-enyl-2-acyl-sn-glycero-3-phosphoethanolamine + CMP <=> 1-Alkenyl-2-acylglycerol + CDP-ethanolamine (R07384, EC 2.7.8.1). Catalysed by ethanolaminephosphotransferase: LY89DRAFT_19079, LY89DRAFT_687160.
- O-1-Alk-1-enyl-2-acyl-sn-glycero-3-phosphoethanolamine => 2-Acyl-1-(1-alkenyl)-sn-glycero-3-phosphate. O-1-Alk-1-enyl-2-acyl-sn-glycero-3-phosphoethanolamine + H2O <=> 2-Acyl-1-(1-alkenyl)-sn-glycero-3-phosphate + Ethanolamine (R07385, EC 3.1.4.4). Catalysed by phospholipase D1/2: LY89DRAFT_616083, LY89DRAFT_785988, LY89DRAFT_78663.
- 2-Acetyl-1-alkyl-sn-glycero-3-phosphocholine => 1-Organyl-2-lyso-sn-glycero-3-phosphocholine. 2-Acetyl-1-alkyl-sn-glycero-3-phosphocholine + H2O <=> 1-Organyl-2-lyso-sn-glycero-3-phosphocholine + Acetate (R04452, EC 3.1.1.47). Catalysed by platelet-activating factor acetylhydrolase: LY89DRAFT_584509, LY89DRAFT_701741; platelet-activating factor acetylhydrolase IB subunit alpha: LY89DRAFT_409365.
- 1-Organyl-2-lyso-sn-glycero-3-phosphocholine => 2-Acetyl-1-alkyl-sn-glycero-3-phosphocholine. Acetyl-CoA + 1-Organyl-2-lyso-sn-glycero-3-phosphocholine <=> CoA + 2-Acetyl-1-alkyl-sn-glycero-3-phosphocholine (R03437, EC 2.3.1.67). Catalysed by lysophospholipid acyltransferase: LY89DRAFT_786650.
- 1-Radyl-2-acyl-sn-glycero-3-phosphocholine => 1-Organyl-2-lyso-sn-glycero-3-phosphocholine. 1-Radyl-2-acyl-sn-glycero-3-phosphocholine + H2O <=> 1-Organyl-2-lyso-sn-glycero-3-phosphocholine + Carboxylate (R07387, EC 3.1.1.4). Catalysed by TAG lipase / steryl ester hydrolase / phospholipase A2 / LPA acyltransferase: LY89DRAFT_510707; cytosolic phospholipase A2: LY89DRAFT_585653, LY89DRAFT_682583, LY89DRAFT_750245.
- 1-Alkyl-2-acylglycerol => 1-Alkyl-2-acylglycerophosphoethanolamine. CDP-ethanolamine + 1-Alkyl-2-acylglycerol <=> CMP + 1-Alkyl-2-acylglycerophosphoethanolamine (R06364, EC 2.7.8.1). Catalysed by ethanolaminephosphotransferase: LY89DRAFT_19079, LY89DRAFT_687160.
- O-Alkylglycerone phosphate => 1-Alkyl-sn-glycero-3-phosphate. 1-Alkyl-sn-glycero-3-phosphate + NADP+ <=> O-Alkylglycerone phosphate + NADPH + H+ (R04360, EC 1.1.1.101). Catalysed by 1-acylglycerone phosphate reductase: LY89DRAFT_27655, LY89DRAFT_604070, LY89DRAFT_607648, LY89DRAFT_650108, LY89DRAFT_659435, LY89DRAFT_660261, LY89DRAFT_685505.
